A KEGG organism pathway
Organism: Metallosphaera javensis (Prokaryotes > Archaea > Thermoproteota > Metallosphaera)
The steps and any description are KEGG's general ones. This genome's genes are matched to them by orthology.

## Reaction sequence 1 (genes listed for only part of it)
Step 1: Uroporphyrinogen III => Precorrin 2. 2 S-Adenosyl-L-methionine + Uroporphyrinogen III <=> 2 S-Adenosyl-L-homocysteine + Precorrin 2 (R03194, EC 2.1.1.107). Catalysed by uroporphyrin-III C-methyltransferase: MjAS7_1369, MjAS7_1801.
Step 2: Precorrin 2 => Sirohydrochlorin. Precorrin 2 + NAD+ <=> Sirohydrochlorin + NADH + H+ (R03947, EC 1.3.1.76). Catalysed by precorrin-2 dehydrogenase: MjAS7_0799.
Step 3: Sirohydrochlorin => Cobalt-sirohydrochlorin. Sirohydrochlorin + Cobalt ion <=> Cobalt-sirohydrochlorin + 2 H+ (R05807, EC 4.99.1.3). Catalysed by sirohydrochlorin cobaltochelatase: MjAS7_0537.
Step 4: Cobalt-sirohydrochlorin => Cobalt-factor III. Cobalt-sirohydrochlorin + S-Adenosyl-L-methionine <=> Cobalt-factor III + S-Adenosyl-L-homocysteine (R05808, EC 2.1.1.151). Catalysed by precorrin-2/cobalt-factor-2 C20-methyltransferase: MjAS7_1459.
Step 5: Cobalt-factor III => Cobalt-precorrin 4. S-Adenosyl-L-methionine + Cobalt-factor III + Reduced acceptor <=> S-Adenosyl-L-homocysteine + Cobalt-precorrin 4 + Acceptor (R11580, EC 2.1.1.272). Catalysed by precorrin-3B C17-methyltransferase / cobalt-factor III methyltransferase: MjAS7_0396.
Step 6: Cobalt-precorrin 4 => Cobalt-precorrin 5A. Cobalt-precorrin 4 + S-Adenosyl-L-methionine <=> Cobalt-precorrin 5A + S-Adenosyl-L-homocysteine (R05810, EC 2.1.1.271). Catalysed by precorrin-4/cobalt-precorrin-4 C11-methyltransferase: MjAS7_1460.
Step 7: Cobalt-precorrin 5A => Cobalt-precorrin 5B. Cobalt-precorrin 5A + H2O <=> Cobalt-precorrin 5B + Acetaldehyde (R07772, EC 3.7.1.12). Catalysed by cobalt-precorrin 5A hydrolase: MjAS7_0395.
Step 8: Cobalt-precorrin 5B => Cobalt-precorrin 6. Cobalt-precorrin 5B + S-Adenosyl-L-methionine <=> Cobalt-precorrin 6 + S-Adenosyl-L-homocysteine (R07773, EC 2.1.1.195). Catalysed by cobalt-precorrin-5B (C1)-methyltransferase: MjAS7_0406.
Step 9: Cobalt-precorrin 6 => Cobalt-dihydro-precorrin 6. Reaction R05812. No gene is listed for this step.
Step 10: Cobalt-dihydro-precorrin 6 => Cobalt-precorrin 7. Cobalt-dihydro-precorrin 6 + S-Adenosyl-L-methionine <=> Cobalt-precorrin 7 + S-Adenosyl-L-homocysteine + CO2 (R07774, EC 2.1.1.196). Catalysed by cobalt-precorrin-6B (C15)-methyltransferase: MjAS7_0414.
Step 11: Cobalt-precorrin 7 => Cobalt-precorrin 8. Cobalt-precorrin 7 + S-Adenosyl-L-methionine <=> Cobalt-precorrin 8 + S-Adenosyl-L-homocysteine (R07775, EC 2.1.1.289). Catalysed by cobalt-precorrin-7 (C5)-methyltransferase: MjAS7_0407.
Step 12: Cobalt-precorrin 8 <=> Cobyrinate (R05814, EC 5.4.99.60). Catalysed by precorrin-8X/cobalt-precorrin-8 methylmutase: MjAS7_0404.
Step 13: Cobyrinate => Cob(II)yrinate a,c diamide. Cobyrinate + 2 L-Glutamine + 2 ATP + 2 H2O <=> Cob(II)yrinate a,c diamide + 2 L-Glutamate + 2 ADP + 2 Orthophosphate (R05815, EC 6.3.5.11). Catalysed by cobyrinic acid a,c-diamide synthase: MjAS7_0630.

## Reaction sequence 2 (genes listed for only part of it)
Step 1: L-Glutamyl-tRNA(Glu) => (S)-4-Amino-5-oxopentanoate. L-Glutamyl-tRNA(Glu) + NADPH + H+ <=> (S)-4-Amino-5-oxopentanoate + tRNA(Glu) + NADP+ (R04109, EC 1.2.1.70). Catalysed by glutamyl-tRNA reductase: MjAS7_0800.
Step 2: (S)-4-Amino-5-oxopentanoate => 5-Aminolevulinate. 5-Aminolevulinate <=> (S)-4-Amino-5-oxopentanoate (R02272, EC 5.4.3.8). Catalysed by glutamate-1-semialdehyde 2,1-aminomutase: MjAS7_0802.
Step 3: 5-Aminolevulinate => Porphobilinogen. 2 5-Aminolevulinate <=> Porphobilinogen + 2 H2O (R00036, EC 4.2.1.24). Catalysed by porphobilinogen synthase: MjAS7_0801.
Step 4: Porphobilinogen => Hydroxymethylbilane. 4 Porphobilinogen + H2O <=> Hydroxymethylbilane + 4 Ammonia (R00084, EC 2.5.1.61). Catalysed by hydroxymethylbilane synthase: MjAS7_0803.
Step 5: Hydroxymethylbilane => Uroporphyrinogen III. Hydroxymethylbilane <=> Uroporphyrinogen III + H2O (R03165, EC 4.2.1.75). Catalysed by uroporphyrinogen-III synthase: MjAS7_0804.
Step 6: Uroporphyrinogen III => Precorrin 2. Reaction R03194 (MjAS7_1369, MjAS7_1801), as in step 1 of reaction sequence 1.
Step 7: Precorrin 2 => Sirohydrochlorin. Reaction R03947 (MjAS7_0799), as in step 2 of reaction sequence 1.
Step 8: Sirohydrochlorin => Siroheme. Reaction R02864. No gene is listed for this step.

## Reaction sequence 3 (genes listed for only part of it)
Step 1: Uroporphyrinogen III => Precorrin 2. Reaction R03194 (MjAS7_1369, MjAS7_1801), as in step 1 of reaction sequence 1.
Step 2: Precorrin 2 => Precorrin 3A. S-Adenosyl-L-methionine + Precorrin 2 <=> S-Adenosyl-L-homocysteine + Precorrin 3A + H+ (R03948, EC 2.1.1.130). Catalysed by precorrin-2/cobalt-factor-2 C20-methyltransferase: MjAS7_1459.
Step 3: Precorrin 3A => Precorrin 3B. Reaction R05217. No gene is listed for this step.
Step 4: Precorrin 3B => Precorrin 4. S-Adenosyl-L-methionine + Precorrin 3B <=> S-Adenosyl-L-homocysteine + Precorrin 4 (R05180, EC 2.1.1.131). Catalysed by precorrin-3B C17-methyltransferase / cobalt-factor III methyltransferase: MjAS7_0396.
Step 5: Precorrin 4 => Precorrin 5. S-Adenosyl-L-methionine + Precorrin 4 <=> S-Adenosyl-L-homocysteine + Precorrin 5 (R05181, EC 2.1.1.133). Catalysed by precorrin-4/cobalt-precorrin-4 C11-methyltransferase: MjAS7_1460.
Step 6: Precorrin 5 => Precorrin 6X. Reaction R05219. No gene is listed for this step.
Step 7: Precorrin 6X => Precorrin 6Y. Reaction R05150. No gene is listed for this step.
Step 8: Precorrin 6Y => Precorrin 8X. Reaction R05149. No gene is listed for this step.
Step 9: Precorrin 8X <=> Hydrogenobyrinate (R05177, EC 5.4.99.61). Catalysed by precorrin-8X/cobalt-precorrin-8 methylmutase: MjAS7_0404.
Step 10: Hydrogenobyrinate => Hydrogenobyrinate a,c diamide. Hydrogenobyrinate + 2 L-Glutamine + 2 ATP + 2 H2O <=> Hydrogenobyrinate a,c diamide + 2 Orthophosphate + 2 L-Glutamate + 2 ADP (R05224, EC 6.3.5.9). Catalysed by cobyrinic acid a,c-diamide synthase: MjAS7_0630.
Step 11: Hydrogenobyrinate a,c diamide => Cob(II)yrinate a,c diamide. Hydrogenobyrinate a,c diamide + Cobalt ion + ATP + H2O <=> Cob(II)yrinate a,c diamide + Orthophosphate + ADP + H+ (R05227, EC 6.6.1.2). Catalysed by cobaltochelatase CobN: MjAS7_0392.

## Reaction sequence 4 (genes listed for only part of it)
Step 1: Cob(II)yrinate a,c diamide => Adenosyl cobyrinate a,c diamide. 2 ATP + 2 Cob(II)yrinate a,c diamide + [Reduced NADPH---hemoprotein reductase] <=> 2 Triphosphate + 2 Adenosyl cobyrinate a,c diamide + [Oxidized NADPH---hemoprotein reductase] (R12184, EC 2.5.1.17). Catalysed by cob(I)alamin adenosyltransferase: MjAS7_2703, MjAS7_0239.
Step 2: Adenosyl cobyrinate a,c diamide => Adenosyl cobyrinate hexaamide. Adenosyl cobyrinate a,c diamide + 4 L-Glutamine + 4 ATP + 4 H2O <=> Adenosyl cobyrinate hexaamide + 4 L-Glutamate + 4 Orthophosphate + 4 ADP (R05225, EC 6.3.5.10). Catalysed by adenosylcobyric acid synthase: MjAS7_0785.
Step 3: Adenosyl cobyrinate hexaamide => Adenosyl cobinamide. ATP + Adenosyl cobyrinate hexaamide + (R)-1-Aminopropan-2-ol <=> ADP + Orthophosphate + Adenosyl cobinamide (R07302, EC 6.3.1.10). Catalysed by adenosylcobinamide-phosphate synthase: MjAS7_0783.
Step 4: Adenosyl cobinamide => Adenosyl cobinamide phosphate. Reaction R05221 or R06558. No gene is listed for this step.
- Alternative to steps 3-4: Adenosyl cobyrinate hexaamide => Adenosyl cobinamide phosphate. Adenosyl cobyrinate hexaamide + D-1-Aminopropan-2-ol O-phosphate + ATP <=> Adenosyl cobinamide phosphate + ADP + Orthophosphate (R06529, EC 6.3.1.10). Catalysed by adenosylcobinamide-phosphate synthase: MjAS7_0783.
Step 5: Adenosyl cobinamide phosphate => Adenosine-GDP-cobinamide. Adenosyl cobinamide phosphate + GTP <=> Adenosine-GDP-cobinamide + Diphosphate (R05222, EC 2.7.7.62). Catalysed by adenosylcobinamide-phosphate guanylyltransferase: MjAS7_1315.
Step 6: New starting compound: Dimethylbenzimidazole => N1-(5-Phospho-alpha-D-ribosyl)-5,6-dimethylbenzimidazole. Reaction R04148. No gene is listed for this step.
Step 7: N1-(5-Phospho-alpha-D-ribosyl)-5,6-dimethylbenzimidazole => alpha-Ribazole. Reaction R04594. No gene is listed for this step.
Step 8: Adenosine-GDP-cobinamide + alpha-Ribazole => Cobamide coenzyme. Cobamide coenzyme + GMP <=> Adenosine-GDP-cobinamide + alpha-Ribazole (R05223, EC 2.7.8.26). Catalysed by adenosylcobinamide-GDP ribazoletransferase: MjAS7_0784.

## Reaction sequence 5 (genes listed for only part of it)
Step 1: Siroheme => 12,18-Didecarboxysiroheme. Reaction R12000. No gene is listed for this step.
Step 2: 12,18-Didecarboxysiroheme <=> Fe-coproporphyrin III (R12001). Catalysed by Fe-coproporphyrin III synthase: MjAS7_1252.
Step 3: Fe-coproporphyrin III => Heme. Fe-coproporphyrin III + 2 S-Adenosyl-L-methionine <=> Heme + 2 CO2 + 2 5'-Deoxyadenosine + 2 L-Methionine (R12002, EC 1.3.98.6). Catalysed by AdoMet-dependent heme synthase: MjAS7_1253.

## Further reactions
- L-Glutamate => L-Glutamyl-tRNA(Glu). tRNA(Glu) + L-Glutamate + ATP <=> L-Glutamyl-tRNA(Glu) + Diphosphate + AMP (R05578, EC 6.1.1.17). Catalysed by glutamyl-tRNA synthetase: MjAS7_0437.
- Cob(I)yrinate a,c diamide => Adenosyl cobyrinate a,c diamide. Cob(I)yrinate a,c diamide + ATP <=> Adenosyl cobyrinate a,c diamide + Triphosphate (R05220, EC 2.5.1.17). Catalysed by cob(I)alamin adenosyltransferase: MjAS7_2703, MjAS7_0239.
- Protoporphyrin => Magnesium protoporphyrin. ATP + Protoporphyrin + Magnesium cation + H2O <=> ADP + Orthophosphate + Magnesium protoporphyrin + 2 H+ (R03877, EC 6.6.1.1). Catalysed by magnesium chelatase subunit D: MjAS7_0391.
- Heme => Heme O. Heme + H2O + trans,trans-Farnesyl diphosphate <=> Heme O + Diphosphate (R07411, EC 2.5.1.141). Catalysed by heme o synthase: MjAS7_0303.
- Adenosyl cobinamide => Adenosyl cobyrinate hexaamide. Adenosyl cobyrinate hexaamide + (R)-1-Aminopropan-2-ol <=> Adenosyl cobinamide + H2O (R05226, EC 3.5.1.90). Catalysed by adenosylcobinamide hydrolase: MjAS7_2093.
- Cob(I)alamin => Cobamide coenzyme. ATP + Cob(I)alamin <=> Triphosphate + Cobamide coenzyme (R01492, EC 2.5.1.17). Catalysed by cob(I)alamin adenosyltransferase: MjAS7_2703, MjAS7_0239.
- Cobinamide => Adenosyl cobinamide. ATP + Cobinamide <=> Triphosphate + Adenosyl cobinamide (R07268, EC 2.5.1.17). Catalysed by cob(I)alamin adenosyltransferase: MjAS7_2703, MjAS7_0239.

Name of this pathway: Porphyrin metabolism - Metallosphaera javensis
KEGG pathway mjn00860
Class: Metabolism > Metabolism of cofactors and vitamins

Porphyrins are a group of chemical compounds with the backbone ring structure consisting of four linked pyrrole units. Metal complexes of porphyrins, as well as those of corrinoids with the one-carbon shorter ring structure, play important biological roles. They include iron-containing heme, magnesium-containing chlorophyll, nickel-containing coenzyme F430 and cobalt-containing cobamide (such as vitamin B12 coenzyme) as shown in this map.
